Secondary metabolism > terpenoids > carotenoid biosynthesis > xanthophylls > neoxanthin synthase (ABA4)
Schrenkiella parvula, MapMan bin assignment (PLAZA 5.0)

Identifier: 9.1.6.2.4
Parent bin: Secondary metabolism > terpenoids > carotenoid biosynthesis > xanthophylls

Genes assigned to this bin (1):
- Sp5g22010
